Organism: Croceicoccus ponticola. Proteins placed by automatic annotation (unreviewed entries).

Sub-pathway: thiamine phosphate from 4-amino-2-methyl-5-diphosphomethylpyrimidine and 4-methyl-5-(2-phosphoethyl)-thiazole
Step 1 of 1: thiamine phosphate synthase (EC 2.5.1.3). Genes: thiE (EKN06_02005, A0A437H065)
  2-[(2R,5Z)-2-carboxy-4-methylthiazol-5(2H)-ylidene]ethyl phosphate + 4-amino-2-methyl-5-(diphosphooxymethyl)pyrimidine + 2 H(+) = thiamine phosphate + CO2 + diphosphate [RHEA:47844]
  4-methyl-5-(2-phosphooxyethyl)-thiazole + 4-amino-2-methyl-5-(diphosphooxymethyl)pyrimidine + H(+) = thiamine phosphate + diphosphate [RHEA:22328]
  2-(2-carboxy-4-methylthiazol-5-yl)ethyl phosphate + 4-amino-2-methyl-5-(diphosphooxymethyl)pyrimidine + 2 H(+) = thiamine phosphate + CO2 + diphosphate [RHEA:47848]

Sub-pathway: thiamine diphosphate from thiamine phosphate
Step 1 of 1: thiamine-phosphate kinase (EC 2.7.4.16). Genes: thiL (EKN06_11520, A0A437GVP5)
  thiamine phosphate + ATP = thiamine diphosphate + ADP [RHEA:15913]

Not placed at a step:
Member: phosphomethylpyrimidine synthase (EC 4.1.99.17). Genes: thiC (EKN06_00205, A0A437GZC1)
  5-amino-1-(5-phospho-beta-D-ribosyl)imidazole + S-adenosyl-L-methionine = 4-amino-2-methyl-5-(phosphooxymethyl)pyrimidine + CO + 5'-deoxyadenosine + formate + L-methionine + 3 H(+) [RHEA:24840]
Member: thiazole synthase (EC 2.8.1.10). Genes: thiS (EKN06_06920, A0A437GYD8)
  [ThiS sulfur-carrier protein]-C-terminal-Gly-aminoethanethioate + 2-iminoacetate + 1-deoxy-D-xylulose 5-phosphate = [ThiS sulfur-carrier protein]-C-terminal Gly-Gly + 2-[(2R,5Z)-2-carboxy-4-methylthiazol-5(2H)-ylidene]ethyl phosphate + 2 H2O + H(+) [RHEA:26297]
Other members. Genes: thiD (EKN06_09165, A0A437GZ11)

Pathway: thiamine diphosphate biosynthesis (cofactor biosynthesis) in Croceicoccus ponticola.
